Biotin metabolism - Halotia branconii
KEGG pathway hbq00780
Organism: Halotia branconii (Prokaryotes > Bacteria > Cyanobacteriota > Halotia)
Genes are placed on KEGG's reference pathway by orthology. The organism may not use every step.
Class: Metabolism > Metabolism of cofactors and vitamins

Biotin biosynthesis, BioU pathway, pimeloyl-ACP/CoA => biotin (module M00950, complete in this genome):
1. Pimeloyl-[acyl-carrier protein] => 8-Amino-7-oxononanoate. Pimeloyl-[acyl-carrier protein] + L-Alanine <=> 8-Amino-7-oxononanoate + Acyl-carrier protein + CO2 (R10124, EC 2.3.1.47). Catalysed by 8-amino-7-oxononanoate synthase: bioF (QI031_16880).
2. New starting compound: Pimeloyl-CoA => 8-Amino-7-oxononanoate. Pimeloyl-CoA + L-Alanine <=> 8-Amino-7-oxononanoate + CoA + CO2 (R03210, EC 2.3.1.47). Catalysed by 8-amino-7-oxononanoate synthase: bioF.
3. 8-Amino-7-oxononanoate => 8-Amino-7-(carboxyamino)nonanoate. 8-Amino-7-oxononanoate + Protein lysine + CO2 <=> 8-Amino-7-(carboxyamino)nonanoate + [Protein]-(S)-2-amino-6-oxohexanoate (R12935, EC 2.6.1.121). Catalysed by 8-amino-7-oxononanoate carboxylating dehydrogenase: QI031_28070.
4. 8-Amino-7-(carboxyamino)nonanoate => Dethiobiotin. 8-Amino-7-(carboxyamino)nonanoate + ATP <=> Dethiobiotin + ADP + Orthophosphate (R12934, EC 6.3.3.3). Catalysed by dethiobiotin synthetase: bioD (QI031_07120).
5. Dethiobiotin => Biotin. Dethiobiotin + Sulfur donor + 2 S-Adenosyl-L-methionine + 2 e- + 2 H+ <=> Biotin + 2 L-Methionine + 2 5'-Deoxyadenosine (R01078, EC 2.8.1.6). Catalysed by biotin synthase: bioB (QI031_19490).

Pimeloyl-ACP biosynthesis, BioC-BioH pathway, malonyl-ACP => pimeloyl-ACP (module M00572, partly present):
1. Malonyl-[acyl-carrier protein] => Malonyl-[acp] methyl ester. Reaction R09543. No gene is listed for this step.
2. Malonyl-[acp] methyl ester => 3-Ketoglutaryl-[acp] methyl ester. Malonyl-[acp] methyl ester + Malonyl-[acyl-carrier protein] <=> 3-Ketoglutaryl-[acp] methyl ester + CO2 + Acyl-carrier protein (R10115, EC 2.3.1.179). Catalysed by 3-oxoacyl-[acyl-carrier-protein] synthase II: fabF (QI031_01375), fabF (QI031_23090), QI031_29060.
3. 3-Ketoglutaryl-[acp] methyl ester => 3-Hydroxyglutaryl-[acp] methyl ester. 3-Ketoglutaryl-[acp] methyl ester + NADPH + H+ <=> 3-Hydroxyglutaryl-[acp] methyl ester + NADP+ (R10116, EC 1.1.1.100). Catalysed by 3-oxoacyl-[acyl-carrier protein] reductase: QI031_04270, QI031_04955, QI031_06195, fabG (QI031_15380), QI031_20470.
4. 3-Hydroxyglutaryl-[acp] methyl ester => Enoylglutaryl-[acp] methyl ester. 3-Hydroxyglutaryl-[acp] methyl ester <=> Enoylglutaryl-[acp] methyl ester + H2O (R10117, EC 4.2.1.59). Catalysed by 3-hydroxyacyl-[acyl-carrier-protein] dehydratase: fabZ (QI031_20980).
5. Enoylglutaryl-[acp] methyl ester => Glutaryl-[acp] methyl ester. Enoylglutaryl-[acp] methyl ester + NADPH + H+ <=> Glutaryl-[acp] methyl ester + NADP+ (R10118, EC 1.3.1.10). Catalysed by enoyl-[acyl-carrier protein] reductase I: fabI (QI031_12720).
6. Glutaryl-[acp] methyl ester => 3-Ketopimeloyl-[acp] methyl ester. Glutaryl-[acp] methyl ester + Malonyl-[acyl-carrier protein] <=> 3-Ketopimeloyl-[acp] methyl ester + CO2 + Acyl-carrier protein (R10119, EC 2.3.1.179). Catalysed by 3-oxoacyl-[acyl-carrier-protein] synthase II: fabF, QI031_29060.
7. 3-Ketopimeloyl-[acp] methyl ester => 3-Hydroxypimeloyl-[acp] methyl ester. 3-Ketopimeloyl-[acp] methyl ester + NADPH + H+ <=> 3-Hydroxypimeloyl-[acp] methyl ester + NADP+ (R10120, EC 1.1.1.100). Catalysed by 3-oxoacyl-[acyl-carrier protein] reductase: QI031_04270, QI031_04955, QI031_06195, fabG, QI031_20470.
8. 3-Hydroxypimeloyl-[acp] methyl ester => Enoylpimeloyl-[acp] methyl ester. 3-Hydroxypimeloyl-[acp] methyl ester <=> Enoylpimeloyl-[acp] methyl ester + H2O (R10121, EC 4.2.1.59). Catalysed by 3-hydroxyacyl-[acyl-carrier-protein] dehydratase: fabZ.
9. Enoylpimeloyl-[acp] methyl ester => Pimeloyl-[acyl-carrier protein] methyl ester. Enoylpimeloyl-[acp] methyl ester + NADPH + H+ <=> Pimeloyl-[acyl-carrier protein] methyl ester + NADP+ (R10122, EC 1.3.1.10). Catalysed by enoyl-[acyl-carrier protein] reductase I: fabI.
10. Pimeloyl-[acyl-carrier protein] methyl ester => Pimeloyl-[acyl-carrier protein]. Reaction R09725. No gene is listed for this step.

Further reactions:
  7,8-Diaminononanoate => Dethiobiotin. ATP + 7,8-Diaminononanoate + CO2 <=> ADP + Orthophosphate + Dethiobiotin (R03182, EC 6.3.3.3). Catalysed by dethiobiotin synthetase: bioD.
  Biotin => Biotinyl-5'-AMP. ATP + Biotin <=> Diphosphate + Biotinyl-5'-AMP (R01074, EC 6.3.4.15). Catalysed by BirA family transcriptional regulator, biotin operon repressor / biotin---[acetyl-CoA-carboxylase] ligase: QI031_07325.
  Biotinyl-5'-AMP => Holo-[carboxylase]. Biotinyl-5'-AMP + Apo-[carboxylase] <=> AMP + Holo-[carboxylase] (R05145, EC 6.3.4.15). Catalysed by BirA family transcriptional regulator, biotin operon repressor / biotin---[acetyl-CoA-carboxylase] ligase: QI031_07325.

Modules complete in this genome:
  Biotin biosynthesis, BioU pathway, pimeloyl-ACP/CoA => biotin (M00950)
